A KEGG organism pathway
Organism: Cellulomonas chengniuliangii (Prokaryotes > Bacteria > Actinomycetota > Cellulomonas)
Genes are placed on KEGG's reference pathway by orthology. The organism may not use every step.

Reaction sequence 1
1) D-Fructose 6-phosphate => D-Glucosamine 6-phosphate. L-Glutamine + D-Fructose 6-phosphate <=> L-Glutamate + D-Glucosamine 6-phosphate (R00768, EC 2.6.1.16). Catalysed by glutamine---fructose-6-phosphate transaminase (isomerizing): glmS (NP064_13450).
2) D-Glucosamine 6-phosphate <=> alpha-D-Glucosamine 1-phosphate. alpha-D-Glucosamine 1-phosphate <=> D-Glucosamine 6-phosphate (R02060, EC 5.4.2.10). Catalysed by phosphoglucosamine mutase: glmM (NP064_13485).
3) alpha-D-Glucosamine 1-phosphate => N-Acetyl-alpha-D-glucosamine 1-phosphate. Acetyl-CoA + alpha-D-Glucosamine 1-phosphate <=> CoA + N-Acetyl-alpha-D-glucosamine 1-phosphate (R05332, EC 2.3.1.157). Catalysed by bifunctional UDP-N-acetylglucosamine pyrophosphorylase / glucosamine-1-phosphate N-acetyltransferase: glmU (NP064_03900).
4) N-Acetyl-alpha-D-glucosamine 1-phosphate => UDP-N-acetyl-alpha-D-glucosamine. UTP + N-Acetyl-alpha-D-glucosamine 1-phosphate <=> Diphosphate + UDP-N-acetyl-alpha-D-glucosamine (R00416, EC 2.7.7.23). Catalysed by bifunctional UDP-N-acetylglucosamine pyrophosphorylase / glucosamine-1-phosphate N-acetyltransferase: glmU.
5) UDP-N-acetyl-alpha-D-glucosamine => UDP-N-acetyl-3-(1-carboxyvinyl)-D-glucosamine. Phosphoenolpyruvate + UDP-N-acetyl-alpha-D-glucosamine <=> UDP-N-acetyl-3-(1-carboxyvinyl)-D-glucosamine + Orthophosphate (R00660, EC 2.5.1.7). Catalysed by UDP-N-acetylglucosamine 1-carboxyvinyltransferase: murA (NP064_05450), NP064_13355.
6) UDP-N-acetyl-3-(1-carboxyvinyl)-D-glucosamine => UDP-N-acetylmuramate. UDP-N-acetylmuramate + NAD+ <=> UDP-N-acetyl-3-(1-carboxyvinyl)-D-glucosamine + NADH + H+ (R03191, EC 1.3.1.98). Catalysed by UDP-N-acetylmuramate dehydrogenase: NP064_13795. Alternatively: UDP-N-acetylmuramate + NADP+ <=> UDP-N-acetyl-3-(1-carboxyvinyl)-D-glucosamine + NADPH + H+ (R03192, EC 1.3.1.98). Catalysed by UDP-N-acetylmuramate dehydrogenase: NP064_13795.

Reaction sequence 2
1) alpha-D-Glucose => alpha-D-Glucose 6-phosphate. ATP + alpha-D-Glucose <=> ADP + alpha-D-Glucose 6-phosphate (R01786, EC 2.7.1.2). Catalysed by glucokinase: NP064_08875, NP064_11040. Alternatively: Polyphosphate + alpha-D-Glucose <=> Polyphosphate + alpha-D-Glucose 6-phosphate (R02189, EC 2.7.1.63). Catalysed by polyphosphate glucokinase: NP064_06275, NP064_13525.
2) alpha-D-Glucose 6-phosphate <=> D-Glucose 1-phosphate. D-Glucose 1-phosphate <=> alpha-D-Glucose 6-phosphate (R00959, EC 5.4.2.2). Catalysed by phosphoglucomutase: pgm (NP064_00715).
3) D-Glucose 1-phosphate <=> UDP-glucose. UTP + D-Glucose 1-phosphate <=> Diphosphate + UDP-glucose (R00289, EC 2.7.7.9). Catalysed by UTP--glucose-1-phosphate uridylyltransferase: galU (NP064_03785).

Reaction sequence 3
1) D-Fructose 6-phosphate <=> D-Mannose 6-phosphate. D-Mannose 6-phosphate <=> D-Fructose 6-phosphate (R00772, EC 5.3.1.8). Catalysed by mannose-6-phosphate isomerase: manA (NP064_11940).
2) D-Mannose 6-phosphate <=> D-Mannose 1-phosphate (R01818, EC 5.4.2.8). Catalysed by phosphomannomutase: NP064_04605, NP064_11860.
3) D-Mannose 1-phosphate <=> GDP-mannose. GTP + D-Mannose 1-phosphate <=> Diphosphate + GDP-mannose (R00885, EC 2.7.7.13). Catalysed by mannose-1-phosphate guanylyltransferase: NP064_04540.
4) GDP-mannose => GDP-4-dehydro-6-deoxy-D-mannose. GDP-mannose <=> GDP-4-dehydro-6-deoxy-D-mannose + H2O (R00888, EC 4.2.1.47). Catalysed by GDPmannose 4,6-dehydratase: NP064_12020, gmd (NP064_12025).
5) GDP-4-dehydro-6-deoxy-D-mannose => GDP-4-amino-4,6-dideoxy-alpha-D-mannose. GDP-4-amino-4,6-dideoxy-alpha-D-mannose + 2-Oxoglutarate <=> GDP-4-dehydro-6-deoxy-D-mannose + L-Glutamate (R10460, EC 2.6.1.102). Catalysed by perosamine synthetase: NP064_12140.

Reaction sequence 4
1) alpha-D-Galactose => alpha-D-Galactose 1-phosphate. ATP + alpha-D-Galactose <=> ADP + alpha-D-Galactose 1-phosphate (R01092, EC 2.7.1.6). Catalysed by galactokinase: galK (NP064_13030).
2) alpha-D-Galactose 1-phosphate <=> UDP-alpha-D-galactose. UDP-glucose + alpha-D-Galactose 1-phosphate <=> D-Glucose 1-phosphate + UDP-alpha-D-galactose (R00955, EC 2.7.7.12). Catalysed by UDPglucose--hexose-1-phosphate uridylyltransferase: galT (NP064_13025).

Further reactions
- UDP-glucose => UDP-glucuronate. UDP-glucose + H2O + 2 NAD+ <=> UDP-glucuronate + 2 NADH + 2 H+ (R00286, EC 1.1.1.22). Catalysed by UDPglucose 6-dehydrogenase: NP064_12130.
- UDP-glucose <=> UDP-alpha-D-galactose (R00291, EC 5.1.3.2). Catalysed by UDP-glucose 4-epimerase: galE (NP064_01515), galE (NP064_11865).
- D-Glucosamine 6-phosphate => D-Fructose 6-phosphate. D-Glucosamine 6-phosphate + H2O <=> D-Fructose 6-phosphate + Ammonia (R00765, EC 3.5.99.6). Catalysed by glucosamine-6-phosphate deaminase: nagB (NP064_11035).
- UDP-N-acetyl-alpha-D-glucosamine <=> UDP-N-acetyl-D-mannosamine (R00420, EC 5.1.3.14). Catalysed by UDP-N-acetylglucosamine 2-epimerase (non-hydrolysing): NP064_12095.
- Chitin => N-Acetyl-D-glucosamine. Chitin + H2O <=> N-Acetyl-D-glucosamine + Chitin (R01206, EC 3.2.1.14). Catalysed by chitinase: NP064_01755.
- N-Acetyl-D-glucosamine => N-Acetyl-D-glucosamine 6-phosphate. Protein N(pi)-phospho-L-histidine + N-Acetyl-D-glucosamine <=> Protein histidine + N-Acetyl-D-glucosamine 6-phosphate (R05199, EC 2.7.1.193). Catalysed by sugar PTS system EIIA component: NP064_05375; N-acetylglucosamine PTS system EIICBA or EIICB component: NP064_05355.
- Chitin => Chitobiose. Chitin + H2O <=> Chitobiose + Chitin (R02334, EC 3.2.1.14). Catalysed by chitinase: NP064_01755.
- Chitobiose => N-Acetyl-D-glucosamine. Chitobiose + H2O <=> 2 N-Acetyl-D-glucosamine (R00022, EC 3.2.1.52). Catalysed by hexosaminidase: NP064_03810.
- Chitobiose => N-Acetyl-D-glucosamine + N-Acetyl-alpha-D-glucosamine 1-phosphate. Chitobiose + Orthophosphate <=> N-Acetyl-D-glucosamine + N-Acetyl-alpha-D-glucosamine 1-phosphate (R09942, EC 2.4.1.280). Catalysed by N,N'-diacetylchitobiose phosphorylase: NP064_15515.
- N-Acetylmuramate => N-Acetylmuramic acid 6-phosphate. N-Acetylmuramate + Protein N(pi)-phospho-L-histidine <=> N-Acetylmuramic acid 6-phosphate + Protein histidine (R08559, EC 2.7.1.192). Catalysed by sugar PTS system EIIA component: NP064_05375.
- alpha-D-Glucose 6-phosphate <=> beta-D-Fructose 6-phosphate (R02740, EC 5.3.1.9). Catalysed by glucose-6-phosphate isomerase: pgi (NP064_11090).
- alpha-D-Glucose 6-phosphate <=> D-Fructose 6-phosphate (R13199, EC 5.3.1.9). Catalysed by glucose-6-phosphate isomerase: pgi.
- D-Glucose 1-phosphate <=> ADP-glucose. ATP + D-Glucose 1-phosphate <=> Diphosphate + ADP-glucose (R00948, EC 2.7.7.27). Catalysed by glucose-1-phosphate adenylyltransferase: NP064_09320.
- D-Glucose 1-phosphate <=> CDP-glucose. CTP + D-Glucose 1-phosphate <=> Diphosphate + CDP-glucose (R00956, EC 2.7.7.33). Catalysed by glucose-1-phosphate cytidylyltransferase: rfbF (NP064_04020).
- D-Glucose 1-phosphate => dTDP-glucose. dTTP + D-Glucose 1-phosphate <=> Diphosphate + dTDP-glucose (R02328, EC 2.7.7.24). Catalysed by glucose-1-phosphate thymidylyltransferase: rfbA (NP064_11960).
- UDP-glucose => UDP-6-sulfoquinovose. UDP-glucose + Sulfite <=> UDP-6-sulfoquinovose + H2O (R05775, EC 3.13.1.1). Catalysed by UDP-sulfoquinovose synthase: NP064_11395.
- 1,4-beta-D-Xylan => D-Xylose. D-Xylose + 1,4-beta-D-Xylan <=> 1,4-beta-D-Xylan + H2O (R01433, EC 3.2.1.37). Catalysed by xylan 1,4-beta-xylosidase: NP064_00180, NP064_14230.
- Arabinan => L-Arabinose. Arabinan + H2O <=> Arabinan + L-Arabinose (R01762, EC 3.2.1.55). Catalysed by alpha-L-arabinofuranosidase: NP064_14520.
- D-Fructose => D-Fructose 6-phosphate. ATP + D-Fructose <=> ADP + D-Fructose 6-phosphate (R00760, EC 2.7.1.4). Catalysed by fructokinase: NP064_04300, NP064_07325.
- D-Glucose => alpha-D-Glucose 6-phosphate. Protein N(pi)-phospho-L-histidine + D-Glucose <=> Protein histidine + alpha-D-Glucose 6-phosphate (R02738, EC 2.7.1.199). Catalysed by sugar PTS system EIIA component: NP064_05375.

The pathway described above: Amino sugar and nucleotide sugar metabolism - Cellulomonas chengniuliangii
KEGG pathway cche00520
Class: Metabolism > Glycan biosynthesis and metabolism

Modules complete in this genome
- UDP-Glc biosynthesis, Glc => UDP-Glc (M00549)
- UDP-Gal biosynthesis, Gal => UDP-Gal (M00554)
- UDP-GlcNAc biosynthesis, prokaryotes, Fru-6P => UDP-GlcNAc (M00909)
- UDP-MurNAc biosynthesis, Fru-6P => UDP-MurNAc (M00995)
- GDP-D-Rha4N biosynthesis, Fru-6P => GDP-D-Rha4N (M01006)
- GDP-Man biosynthesis, Fru-6P => GDP-Man (M01000)
